Organism: Panagrellus redivivus. Proteins placed by automatic annotation (unreviewed entries).

Member. Genes: A0A7E5A1X2
  N-(9Z-octadecenoyl)-sphing-4-enine + UDP-alpha-D-xylose = beta-D-xylosyl-(1<->1')-N-(9Z-octadecenoyl)-sphing-4-enine + UDP + H(+) [RHEA:70247]
  UDP-alpha-D-xylose + an N-acylsphing-4-enine = a beta-D-xylosyl-(1<->1')-N-acylsphing-4-enine + UDP + H(+) [RHEA:70243]
Other members. Genes: A0A7E4UZF9, A0A7E4VVW9, A0A7E4VXS2, A0A7E4WBF3

Pathway: sphingolipid metabolism (lipid metabolism) in Panagrellus redivivus.
